Pathway: Lipoic acid metabolism - Corynebacterium casei
KEGG pathway ccg00785
Organism: Corynebacterium casei (Prokaryotes > Bacteria > Actinomycetota > Corynebacterium)
Derived from the reference map by orthology, which does not show that the pathway is active here.
Class: Metabolism > Metabolism of cofactors and vitamins

Pyruvate oxidation, pyruvate => acetyl-CoA (module M00307, complete in this genome):
1. Pyruvate + Thiamin diphosphate => 2-(alpha-Hydroxyethyl)thiamine diphosphate. Pyruvate + Thiamin diphosphate <=> 2-(alpha-Hydroxyethyl)thiamine diphosphate + CO2 (R00014, EC 1.2.4.1). Catalysed by pyruvate dehydrogenase E1 component: aceE (CCASEI_05115).
2. 2-(alpha-Hydroxyethyl)thiamine diphosphate + Enzyme N6-(lipoyl)lysine <=> [Dihydrolipoyllysine-residue acetyltransferase] S-acetyldihydrolipoyllysine + Thiamin diphosphate (R03270, EC 1.2.4.1). Catalysed by pyruvate dehydrogenase E1 component: aceE.
3. [Dihydrolipoyllysine-residue acetyltransferase] S-acetyldihydrolipoyllysine => Acetyl-CoA + Enzyme N6-(dihydrolipoyl)lysine. Acetyl-CoA + Enzyme N6-(dihydrolipoyl)lysine <=> CoA + [Dihydrolipoyllysine-residue acetyltransferase] S-acetyldihydrolipoyllysine (R02569, EC 2.3.1.12). Catalysed by pyruvate dehydrogenase E2 component (dihydrolipoyllysine-residue acetyltransferase): CCASEI_05320.
  Alternative to steps 1-3: Pyruvate => Acetyl-CoA. Pyruvate + CoA + NAD+ <=> Acetyl-CoA + CO2 + NADH + H+ (R00209, EC 1.2.1.104). Catalysed by pyruvate dehydrogenase E1 component: aceE; dihydrolipoyl dehydrogenase: CCASEI_02080; pyruvate dehydrogenase E2 component (dihydrolipoyllysine-residue acetyltransferase): CCASEI_05320.
4. Enzyme N6-(dihydrolipoyl)lysine <=> Enzyme N6-(lipoyl)lysine. Enzyme N6-(dihydrolipoyl)lysine + NAD+ <=> Enzyme N6-(lipoyl)lysine + NADH + H+ (R07618, EC 1.8.1.4). Catalysed by dihydrolipoyl dehydrogenase: CCASEI_02080.

Lipoic acid biosynthesis, plants and bacteria, octanoyl-ACP => dihydrolipoyl-E2/H (module M00881, complete in this genome):
1. Octanoyl-[acp] => [Lipoyl-carrier protein E2]-N6-octanoyl-L-lysine. Octanoyl-[acp] + Lipoyl-carrier protein E2 <=> [Lipoyl-carrier protein E2]-N6-octanoyl-L-lysine + Acyl-carrier protein (R12427, EC 2.3.1.181). Catalysed by lipoyl(octanoyl) transferase: CCASEI_05290.
2. [Lipoyl-carrier protein E2]-N6-octanoyl-L-lysine => Enzyme N6-(dihydrolipoyl)lysine. [Lipoyl-carrier protein E2]-N6-octanoyl-L-lysine + [Fe-S] cluster scaffold protein carrying a [4Fe-4S]2+ cluster + 2 S-Adenosyl-L-methionine + 2 Reduced [2Fe-2S] ferredoxin + 8 H+ <=> Enzyme N6-(dihydrolipoyl)lysine + [Fe-S] cluster scaffold protein + 2 Hydrogen sulfide + 4 Fe2+ + 2 L-Methionine + 2 5'-Deoxyadenosine + 2 Oxidized [2Fe-2S] ferredoxin (R12423, EC 2.8.1.8). Catalysed by lipoyl synthase: CCASEI_05285.
3. From the substrate of step 1: Octanoyl-[acp] => [Glycine cleavage system H]-N6-octanoyl-L-lysine. Octanoyl-[acp] + Glycine cleavage system H <=> [Glycine cleavage system H]-N6-octanoyl-L-lysine + Acyl-carrier protein (R12428, EC 2.3.1.181). Catalysed by lipoyl(octanoyl) transferase: CCASEI_05290.
4. [Glycine cleavage system H]-N6-octanoyl-L-lysine => Dihydrolipoylprotein. [Glycine cleavage system H]-N6-octanoyl-L-lysine + [Fe-S] cluster scaffold protein carrying a [4Fe-4S]2+ cluster + 2 S-Adenosyl-L-methionine + 2 Reduced [2Fe-2S] ferredoxin + 8 H+ <=> Dihydrolipoylprotein + [Fe-S] cluster scaffold protein + 2 Hydrogen sulfide + 4 Fe2+ + 2 L-Methionine + 2 5'-Deoxyadenosine + 2 Oxidized [2Fe-2S] ferredoxin (R12424, EC 2.8.1.8). Catalysed by lipoyl synthase: CCASEI_05285.

Glycine cleavage system (module M00621, complete in this genome):
1. Glycine + Lipoylprotein <=> [Protein]-S8-aminomethyldihydrolipoyllysine + CO2 (R03425, EC 1.4.4.2). Catalysed by glycine cleavage system P protein (glycine dehydrogenase): CCASEI_05315.
2. [Protein]-S8-aminomethyldihydrolipoyllysine + Tetrahydrofolate <=> Dihydrolipoylprotein + 5,10-Methylenetetrahydrofolate + Ammonia (R04125, EC 2.1.2.10). Catalysed by glycine cleavage system T protein (aminomethyltransferase): CCASEI_05310.
3. Dihydrolipoylprotein <=> Lipoylprotein. Dihydrolipoylprotein + NAD+ <=> Lipoylprotein + NADH + H+ (R03815, EC 1.8.1.4). Catalysed by dihydrolipoyl dehydrogenase: CCASEI_02080.
4. From the substrate of step 2: Glycine + Tetrahydrofolate => Ammonia + 5,10-Methylenetetrahydrofolate. Glycine + Tetrahydrofolate + NAD+ <=> 5,10-Methylenetetrahydrofolate + Ammonia + CO2 + NADH + H+ (R01221, EC 1.4.1.27). Catalysed by glycine cleavage system P protein (glycine dehydrogenase): CCASEI_05315; dihydrolipoyl dehydrogenase: CCASEI_02080; glycine cleavage system T protein (aminomethyltransferase): CCASEI_05310; glycine cleavage system H protein: CCASEI_05295.

Further reactions:
  2-Oxoglutarate + Thiamin diphosphate => 3-Carboxy-1-hydroxypropyl-ThPP. 2-Oxoglutarate + Thiamin diphosphate <=> 3-Carboxy-1-hydroxypropyl-ThPP + CO2 (R00621, EC 1.2.4.2). Catalysed by multifunctional 2-oxoglutarate metabolism enzyme: kgd (CCASEI_08945).
  3-Carboxy-1-hydroxypropyl-ThPP + Enzyme N6-(lipoyl)lysine <=> [Dihydrolipoyllysine-residue succinyltransferase] S-succinyldihydrolipoyllysine + Thiamin diphosphate (R03316, EC 1.2.4.2). Catalysed by multifunctional 2-oxoglutarate metabolism enzyme: kgd.
  [Dihydrolipoyllysine-residue succinyltransferase] S-succinyldihydrolipoyllysine => Succinyl-CoA + Enzyme N6-(dihydrolipoyl)lysine. Succinyl-CoA + Enzyme N6-(dihydrolipoyl)lysine <=> CoA + [Dihydrolipoyllysine-residue succinyltransferase] S-succinyldihydrolipoyllysine (R02570, EC 2.3.1.61). Catalysed by multifunctional 2-oxoglutarate metabolism enzyme: kgd.
  (R)-Lipoate => Lipoyl-AMP. ATP + (R)-Lipoate <=> Diphosphate + Lipoyl-AMP (R07770, EC 6.3.1.20). Catalysed by lipoate---protein ligase: CCASEI_06570.
  Octanoic acid => [Lipoyl-carrier protein E2]-N6-octanoyl-L-lysine. ATP + Octanoic acid + Lipoyl-carrier protein E2 <=> [Lipoyl-carrier protein E2]-N6-octanoyl-L-lysine + AMP + Diphosphate (R12429, EC 6.3.1.20). Catalysed by lipoate---protein ligase: CCASEI_06570.
  (R)-Lipoate => Lipoylprotein. ATP + (R)-Lipoate + Glycine cleavage system H <=> Lipoylprotein + AMP + Diphosphate (R12433, EC 6.3.1.20). Catalysed by lipoate---protein ligase: CCASEI_06570.
  Dihydrolipoate => Dihydrolipoyl-AMP. ATP + Dihydrolipoate <=> Dihydrolipoyl-AMP + Diphosphate (R12434). Catalysed by lipoate---protein ligase: CCASEI_06570.
  (R)-Lipoate => Enzyme N6-(lipoyl)lysine. ATP + (R)-Lipoate + Lipoyl-carrier protein E2 <=> Enzyme N6-(lipoyl)lysine + AMP + Diphosphate (R12449, EC 6.3.1.20). Catalysed by lipoate---protein ligase: CCASEI_06570.

Compounds on the reference map, across all species:
CO2; Ammonia; Pyruvate; Acetyl-CoA; 2-Oxoglutarate; Glycine; Thiamin diphosphate; Succinyl-CoA; Tetrahydrofolate; 3-Methyl-2-oxobutanoic acid; 5,10-Methylenetetrahydrofolate; 4-Methyl-2-oxopentanoate; 2-Oxoadipate; Glutaryl-CoA; 2-Methylpropanoyl-CoA; (S)-3-Methyl-2-oxopentanoic acid; [Protein]-S8-aminomethyldihydrolipoyllysine; Octanoyl-CoA; Lipoylprotein; Dihydrolipoate; 3-Methylbutanoyl-CoA; Dihydrolipoylprotein; 2-(alpha-Hydroxyethyl)thiamine diphosphate; 3-Carboxy-1-hydroxypropyl-ThPP; Octanoyl-[acp]; [Dihydrolipoyllysine-residue succinyltransferase] S-glutaryldihydrolipoyllysine; Octanoic acid; Enzyme N6-(lipoyl)lysine; Enzyme N6-(dihydrolipoyl)lysine; 3-Methyl-1-hydroxybutyl-ThPP; [Dihydrolipoyllysine-residue (2-methylpropanoyl)transferase] S-(3-methylbutanoyl)dihydrolipoyllysine; 2-Methyl-1-hydroxypropyl-ThPP; [Dihydrolipoyllysine-residue (2-methylpropanoyl)transferase] S-(2-methylpropanoyl)dihydrolipoyllysine; 2-Methyl-1-hydroxybutyl-ThPP; [Dihydrolipoyllysine-residue (2-methylpropanoyl)transferase] S-(2-methylbutanoyl)dihydrolipoyllysine; (S)-2-Methylbutanoyl-CoA; Lipoyl-AMP; (R)-Lipoate; [Dihydrolipoyllysine-residue succinyltransferase] S-succinyldihydrolipoyllysine; [Dihydrolipoyllysine-residue acetyltransferase] S-acetyldihydrolipoyllysine; [Glycine cleavage system H]-N6-octanoyl-L-lysine; [Lipoyl-carrier protein E2]-N6-octanoyl-L-lysine; Dihydrolipoyl-AMP; 4-Carboxy-1-hydroxybutyryl-ThPP

Modules complete in this genome:
  Glycine cleavage system (M00621)
  Pyruvate oxidation, pyruvate => acetyl-CoA (M00307)
  Lipoic acid biosynthesis, plants and bacteria, octanoyl-ACP => dihydrolipoyl-E2/H (M00881)

Related pathways:
  Citrate cycle (TCA cycle); Fatty acid biosynthesis; Glycine, serine and threonine metabolism; Valine, leucine and isoleucine degradation; Lysine degradation; Pyruvate metabolism
